Secondary metabolism > phenolics > coumarin biosynthesis > coumarin synthase (COSY)
Petunia axillaris, MapMan bin assignment (PLAZA 5.0)

Identifier: 9.2.3.1
Parent bin: Secondary metabolism > phenolics > coumarin biosynthesis

Genes assigned to this bin (2):
- Peaxi162Scf00062g02314
- Peaxi162Scf00100g00017
